# Phytohormone action > auxin > conjugation and degradation > indole-3-acetic acid carboxyl methyltransferase (MES17)

Organism: Glycine max
Source: MapMan bin assignment (PLAZA 5.0)

Genes assigned to this bin (3):
- LOC100527539 (putative methylesterase)
- LOC100527813 (methylesterase 17)
- LOC100819876 (methylesterase 17)

Identifier: 11.2.3.2
Parent bin: Phytohormone action > auxin > conjugation and degradation
